Methanogenesis from methylamine in Methanosarcina siciliae T4/M

Class: One-carbon metabolism. Proteins placed by automatic annotation (unreviewed entries).

Member: [methylamine--corrinoid protein] Co-methyltransferase (EC 2.1.1.248). Genes: MSSIT_0113 (A0A0E3P0I6), MSSIT_0116 (A0A0E3P0R8), MSSIT_1628 (A0A0E3P6D0)
  Co(I)-[methylamine-specific corrinoid protein] + methylamine + H(+) = methyl-Co(III)-[methylamine-specific corrinoid protein] + NH4(+) [RHEA:26059]
